Type IX secretion/gliding motility system in Amniculibacterium G2-70

Genome GCF_014353055.1 (Bacteroidota); 14 of 17 orthologous groups present.

- PorK, Type IX secretion system/gliding motility periplasmic component PorK/GldK, forms PorK-PorN ring (COG6063): H9Q20_RS04090 (WP_124642399.1, 470 aa)
- PorL, Type IX secretion system/gliding motility motor stator component PorL/GldL (COG6064): H9Q20_RS04085 (WP_187478352.1, 231 aa)
- PorM, Type IX secretion system/gliding motility motor rotor component PorM/GldM (COG6065): H9Q20_RS04080 (WP_124642403.1, 523 aa)
- PorN, Type IX secretion system/gliding motility periplasmic component PorN/GldN, forms PorK-PorN ring (COG6066): H9Q20_RS04075 (WP_124642405.1, 311 aa)
- PorP, Outer membrane porin, includes type IX secretion system component PorP/SprF (COG6067): H9Q20_RS10205 (WP_124639832.1, 316 aa)
- PorQ, Type IX secretion system outer membrane component PorQ (COG6068): H9Q20_RS12975 (WP_187477993.1, 329 aa)
- PorT, Type IX secretion system outer membrane porin PorT/SprT, contains beta-barrel domain (COG6069): H9Q20_RS01750 (WP_124640536.1, 261 aa), H9Q20_RS02930 (WP_124640602.1, 194 aa), H9Q20_RS08965 (WP_124641180.1, 222 aa)
- PorU, Type IX secretion system sortase component PorU (COG6070): H9Q20_RS10460 (WP_262385517.1, 1315 aa)
- PorV, Type IX secretion system outer membrane component PorV/LptO (COG6071): H9Q20_RS10465 (WP_124639929.1, 382 aa)
- Plug, Type IX secretion system periplasmic plug component (COG6074): H9Q20_RS09200 (WP_187477557.1, 402 aa)
- PorX, Response regulator PorX of type IX secretion system, combines REC and PglZ domains (COG6076): H9Q20_RS08970 (WP_187478603.1, 514 aa)
- SprA, Type IX secretion system outer membrane translocon component Sov/SprA (COG6073): H9Q20_RS08775 (WP_187477525.1, 2343 aa)
- CTD-A, Type IX system secreted protein, contains C-terminal sorting domain type A (COG6083): H9Q20_RS00040 (WP_124642077.1, 420 aa), H9Q20_RS00120 (WP_187478010.1, 532 aa), H9Q20_RS00460 (WP_187478041.1, 625 aa), H9Q20_RS00815 (WP_187478066.1, 1652 aa), H9Q20_RS00820 (WP_187478067.1, 621 aa), H9Q20_RS01050 (WP_187478085.1, 348 aa), H9Q20_RS01940 (WP_187478164.1, 330 aa), H9Q20_RS02100 (WP_187478177.1, 512 aa), H9Q20_RS03105 (WP_187478277.1, 798 aa), H9Q20_RS03110 (WP_187478278.1, 1117 aa), H9Q20_RS03115 (WP_124640878.1, 1210 aa), H9Q20_RS03490 (WP_187478309.1, 590 aa), H9Q20_RS03745 (WP_187478332.1, 659 aa), H9Q20_RS04450 (WP_124639659.1, 261 aa), H9Q20_RS04595 (WP_187478396.1, 636 aa), H9Q20_RS04910 (WP_187478418.1, 544 aa), H9Q20_RS05080 (WP_187478435.1, 394 aa), H9Q20_RS06830 (WP_187477346.1, 1337 aa), H9Q20_RS06840 (WP_187477348.1, 596 aa), H9Q20_RS07305 (WP_187477390.1, 1036 aa), H9Q20_RS07660 (WP_187477424.1, 673 aa), H9Q20_RS07665 (WP_187477425.1, 2143 aa), H9Q20_RS07745 (WP_187477435.1, 1089 aa), H9Q20_RS08145 (WP_187477471.1, 601 aa), H9Q20_RS08150 (WP_124640972.1, 601 aa), H9Q20_RS08155 (WP_187477472.1, 606 aa), H9Q20_RS08445 (WP_187477486.1, 1060 aa), H9Q20_RS08625 (WP_187477501.1, 175 aa), H9Q20_RS08725 (WP_187477517.1, 1277 aa), H9Q20_RS08915 (WP_124641159.1, 117 aa), H9Q20_RS09305 (WP_187477570.1, 380 aa), H9Q20_RS10690 (WP_072996599.1, 358 aa), H9Q20_RS12765 (WP_187477973.1, 719 aa), H9Q20_RS12920 (WP_187477989.1, 640 aa)
- CTD-B, Type IX system secreted protein, contains C-terminal sorting domain type B (COG6085): H9Q20_RS02030 (WP_124642682.1, 751 aa), H9Q20_RS03340 (WP_187478300.1, 889 aa), H9Q20_RS04835 (WP_187478414.1, 688 aa), H9Q20_RS05055 (WP_187478433.1, 1142 aa), H9Q20_RS05060 (WP_124639443.1, 1032 aa), H9Q20_RS05065 (WP_187478434.1, 1373 aa), H9Q20_RS06795 (WP_187477342.1, 647 aa), H9Q20_RS07785 (WP_262385477.1, 1323 aa)
Not found in this genome: PorW (COG6072), SprB (COG6075), CTD-C (COG6086)
